Wnt signaling pathway - Paralichthys olivaceus (Japanese flounder)
KEGG pathway pov04310
Organism: Paralichthys olivaceus (Japanese flounder) (Eukaryotes > Animals > Fishes > other Teleostei)
Genes are placed on KEGG's reference pathway by orthology. The organism may not use every step.
Class: Environmental Information Processing > Signal transduction

Wnt proteins are secreted morphogens that are required for basic developmental processes, such as cell-fate specification, progenitor-cell proliferation and the control of asymmetric cell division, in many different species and organs. There are at least three different Wnt pathways: the canonical pathway, the planar cell polarity (PCP) pathway and the Wnt/Ca2+ pathway. In the canonical Wnt pathway, the major effect of Wnt ligand binding to its receptor is the stabilization of cytoplasmic beta-catenin through inhibition of the bea-catenin degradation complex. Beta-catenin is then free to enter the nucleus and activate Wnt-regulated genes through its interaction with TCF (T-cell factor) family transcription factors and concomitant recruitment of coactivators. Planar cell polarity (PCP) signaling leads to the activation of the small GTPases RHOA (RAS homologue gene-family member A) and RAC1, which activate the stress kinase JNK (Jun N-terminal kinase) and ROCK (RHO-associated coiled-coil-containing protein kinase 1) and leads to remodelling of the cytoskeleton and changes in cell adhesion and motility. WNT-Ca2+ signalling is mediated through G proteins and phospholipases and leads to transient increases in cytoplasmic free calcium that subsequently activate the kinase PKC (protein kinase C) and CAMKII (calcium calmodulin mediated kinase II) and the phosphatase calcineurin.

## Interactions and regulation (reference wiring, genes placed by orthology)
- rspo1 group (rspo1, rspo2, rspo4, rspo3, 109632470 [RSPO3]) is linked to lgr4/lgr6/109645291 [LGR5] (relation type not given).
- rspo1 group inhibits rnf43 and 109647314 [ZNRF3].
- 109647314 [ZNRF3] inhibits fzd2 group (fzd2, fzd3a, fzd4, fzd5, fzd8a, fzd6, fzd1, fzd9b, fzd10, 109624973 [FZD3], 109634587 [FZD4], 109642131 [FZD5_8], 109631316 [FZD1_7]).
- fzd2 group acts indirectly on dvl2 group (dvl2, dvl3, 109645438 [DVL], 109645645 [DVL]).
- dvl2 group inhibits gsk3ba.
- dvl2 group binds csnk2a2b group (csnk2a2b, csnk2a2a, csnk2b, 109629263 [CSNK2A], 109633504 [CSNK2A], 109633363 [CSNK2B]).
- gsk3ba binds gbp.
- gsk3ba inhibits ctnnb1/109631741 [CTNNB1] by phosphorylation.
- gbp binds dvl2 group.
- ctnnb1/109631741 [CTNNB1] activates tcf7 group (tcf7, tcf7l1b, tcf7l2, lef1, 109642773 [TCF7L1], 109626192 [LEF1], 109626206 [LEF1]).
- tcf7 group induces expression of myca/mych, jun, ccnd1 group (ccnd1, ccnd2a, ccnd3, 109642994 [CCND1], 109632688 [CCND2]) and ppardb.
- rnf43 inhibits fzd2 group.
- porcn/109630854 [PORCN] activates wnt2 group (wnt2, wnt3a, wnt4, wnt4b, wnt5b, wnt5a, wnt6b, wnt7bb, wnt7aa, wnt7ba, wnt7ab, wnt8b, wnt9b, wnt9a, wnt10b, wnt10a, wnt11, wnt16, wnt1, 109634998 [WNT2], 109635578 [WNT2], 109624357 [WNT8], 109624487 [WNT8]).
- wnt2 group activates fzd2 group and lrp6.
- lrp6 binds fzd2 group.
- dand5 inhibits wnt2 group.
- notum2/notum1a/notum1b inhibits wnt2 group.
- serpinf1 inhibits lrp6.
- sfrp1a group (sfrp1a, sfrp2l, sfrp2, frzb, sfrp5) inhibits wnt2 group and fzd2 group.
- cxxc4/109644090 [IDAX] inhibits dvl2 group.
- prkacba group (prkacba, prkacab, prkacaa, prkacbb) binds psen1.
- prkacba group inhibits gsk3ba.
- prkacba group phosphorylates ctnnb1/109631741 [CTNNB1].
- psen1 activates ctnnb1/109631741 [CTNNB1].
- csnk1a1 binds axin1 group (axin1, axin2, 109639592 [AXIN1], 109627623 [AXIN2]) and ctnnb1/109631741 [CTNNB1].
- axin1 group binds csnk1e, dvl2 group, gsk3ba, apc2/apc/109643595 [APC] and ctnnb1/109631741 [CTNNB1].
- apc2/apc/109643595 [APC] binds ctnnb1/109631741 [CTNNB1] and dvl2 group.
- lzts2a/109644838 [LZTS2] inhibits ctnnb1/109631741 [CTNNB1].
- map3k7/109628158 [MAP3K7] phosphorylates nlk1/109645211 [NLK].
- nlk1/109645211 [NLK] inhibits tcf7 group by phosphorylation.
- sirt1 inhibits ctnnb1/109631741 [CTNNB1].
- chd8 inhibits ctnnb1/109631741 [CTNNB1].
- ruvbl1 binds tcf7 group and ctnnb1/109631741 [CTNNB1].
- smad4a group (smad4a, smad10a, smad10b, 109642417 [SMAD4]) activates tcf7 group.
- ep300a group (ep300a, crebbpa, crebbpb, ep300b) binds tcf7 group.
- dkk2/109631720 [DKK1_2_4]/109634761 [DKK1_2_4] inhibits lrp6.
- sost inhibits lrp6.
- bambia activates lrp6 and fzd2 group by binding.
- bambia activates dvl2 group.
- apcdd1l/109642251 [APCDD1] inhibits wnt2 group and lrp6.
- nkd1/nkd2b/109631556 [NKD] activates dvl2 group.
- nkd1/nkd2b/109631556 [NKD] inhibits dvl2 group.
- dvl2 group acts indirectly on rac1 group (rac1, rac2, rac3b, rac3a, 109638710 [RAC1]).
- dvl2 group binds vangl2 group (vangl2, vangl1, 109631158 [VANGL], 109644636 [VANGL]) and prickle1a group (prickle1a, prickle2b, prickle3, 109632799 [PRICKLE], 109635026 [PRICKLE]).
- prickle1a group binds vangl2 group.
- rac1 group activates mapk10 group (mapk10, mapk9, mapk8b, mapk8a).
- senp2 inhibits dvl2 group.
- tp53 acts indirectly on siah1.
- siah1 binds cacybp and ctnnb1/109631741 [CTNNB1].
- cacybp binds skp1.
- skp1 binds tbl1xr1a/tbl1x/109639432 [TBL1].
- tbl1xr1a/tbl1x/109639432 [TBL1] binds apc2/apc/109643595 [APC].
- tbl1xr1a/tbl1x/109639432 [TBL1] ubiquitinates ctnnb1/109631741 [CTNNB1].
- apc2/apc/109643595 [APC] binds skp1.
- fbxw11a ubiquitinates ctnnb1/109631741 [CTNNB1].
- fbxw11a binds skp1.
- skp1 binds cul1.
- cul1 binds rbx1.
- ctnnbip1 inhibits ctnnb1/109631741 [CTNNB1].
- sox17 inhibits tcf7 group.
- ctbp1 group (ctbp1, 109634656 [CTBP], 109641479 [CTBP], 109643596 [CTBP], 109645089 [CTBP]) inhibits tcf7 group.
- tle3a group (tle3a, tle2a, tle3b, 109637140 [GRO], 109639806 [GRO], 109646384 [GRO]) inhibits tcf7 group.
- ctnnd2a/ctnnd2b inhibits tcf7 group.
- rhoab group (rhoab, 109635178 [RHOA], 109635208 [RHOA], 109635489 [RHOA], 109638588 [RHOA]) acts indirectly on mapk10 group.
- rhoab group dissociates from daam1a/daam2/109636062 [DAAM].
- rhoab group activates rock2a/109636100 [ROCK2].
- daam1a/daam2/109636062 [DAAM] binds dvl2 group.
- wnt11 activates fzd2 group.
- fzd2 group binds gpc4, ror1/ror2 and ryk.
- invs binds dvl2 group.
- wnt5b/wnt5a activates fzd2 group.
- fzd2 group acts indirectly on plcb2 group (plcb2, plcb1l, plcb4, plcb3).
- plcb2 group is linked to camk2b2 group (camk2b2, camk2g2, camk2d1, camk2d2, camk2b1, camk2a, 109643698 [CAMK2]), ppp3ca group (ppp3ca, ppp3cca, ppp3ccb, ppp3r1a, ppp3r1b, 109624436 [PPP3C]) and prkcaa group (prkcaa, prkcbb, prkcg, 109638270 [PRKCB]) via Calcium cation.
- ppp3ca group dephosphorylates nfatc1 group (nfatc1, nfatc3a, nfatc4, 109635435 [NFATC2], 109645580 [NFATC2], 109645229 [NFATC3]).

## Genes
- gbp (109623591): GSK-3-binding protein FRAT2 [K03096]
- wnt7bb (109623617): protein Wnt-7b isoform X1 [K00572]
- ccnd2a (109623974): G1/S-specific cyclin-D2 [K10151]
- wnt2 (109624103): protein Wnt-2 [K00182]
- 109624357: protein Wnt-8-like [K00714]
- tle3a (109624402): protein groucho-2 isoform X1 [K04497]
- 109624436: serine/threonine-protein phosphatase 2B catalytic subunit [K04348; EC 3.1.3.16]
- 109624487: protein Wnt-8a-like [K00714]
- prickle1a (109624591): prickle-like protein 1 [K04511]
- smad3b (109624649): mothers against decapentaplegic homolog 3 [K23605]
- 109624973: frizzled-3-like [K02329]
- lgr4 (109625080): leucine-rich repeat-containing G-protein coupled receptor 4 isoform X1 [K04309]
- ccnd1 (109625110): G1/S-specific cyclin-D1 [K04503]
- nkd1 (109625133): protein naked cuticle homolog 1 [K03213]
- nfatc3a (109625161): nuclear factor of activated T-cells, cytoplasmic 3 isoform X1 [K17333]
- ryk (109625370): tyrosine-protein kinase RYK [K05128; EC 2.7.10.1]
- tle2a (109625412): transducin-like enhancer protein 1 [K04497]
- tbl1xr1a (109625724): F-box-like/WD repeat-containing protein TBL1XR1 isoform X1 [K04508]
- jun (109625845): transcription factor AP-1-like [K04448]
- prkacba (109625861): cAMP-dependent protein kinase catalytic subunit beta isoform X1 [K04345; EC 2.7.11.11]
- gpc4 (109626013): glypican 4 [K08110]
- 109626192: protein pop-1-like [K04492]
- 109626206: transcription factor 7-like 1-B [K04492]
- smad4a (109626289): mothers against decapentaplegic homolog 4 [K04501]
- ror2 (109626426): tyrosine-protein kinase transmembrane receptor ROR2 [K05123; EC 2.7.10.1]
- mapk10 (109626434): mitogen-activated protein kinase 10 [K04440; EC 2.7.11.24]
- camk2b2 (109626490): calcium/calmodulin-dependent protein kinase type II subunit beta isoform X1 [K04515; EC 2.7.11.17]
- mapk9 (109626552): mitogen-activated protein kinase 9-like [K04440; EC 2.7.11.24]
- rac3b (109626672): Ras-related C3 botulinum toxin substrate 3 [K07861]
- mapk8b (109626878): mitogen-activated protein kinase 8 isoform X1 [K04440; EC 2.7.11.24]
- cby1 (109626897): protein chibby homolog 1 isoform X1 [K23402]
- ep300a (109626906): histone acetyltransferase p300-like isoform X1 [K04498; EC 2.3.1.48]
- rac1 (109626935): ras-related C3 botulinum toxin substrate 1 [K04392]
- tcf7l2 (109627028): transcription factor 7-like 2 isoform X1 [K04491]
- fbxw11a (109627371): F-box/WD repeat-containing protein 11 isoform X1 [K03362]
- crebbpa (109627429): CREB-binding protein-like isoform X1 [K04498; EC 2.3.1.48]
- dand5 (109627454): cerberus 1 [K01645]
- notum2 (109627483): O-palmitoleoyl-L-serine hydrolase [K19882; EC 3.1.1.98]
- prkcaa (109627602): protein kinase C alpha type isoform X1 [K02677; EC 2.7.11.13]
- 109627623: axin-2-like [K04385]
- prkacab (109627640): cAMP-dependent protein kinase catalytic subunit alpha [K04345; EC 2.7.11.11]
- daam1a (109627851): disheveled-associated activator of morphogenesis 1-like [K04512]
- plcb2 (109627890): 1-phosphatidylinositol 4,5-bisphosphate phosphodiesterase beta-2-like [K05858; EC 3.1.4.11]
- rock2a (109628087): rho-associated protein kinase 2 [K17388; EC 2.7.11.39]
- ccdc88c (109628122): protein Daple [K25811]
- daam2 (109628145): disheveled-associated activator of morphogenesis 2 isoform X1 [K04512]
- 109628158: mitogen-activated protein kinase kinase kinase 7-like isoform X1 [K04427; EC 2.7.11.25]
- ppp3ca (109628686): serine/threonine-protein phosphatase 2B catalytic subunit [K04348; EC 3.1.3.16]
- rnf43 (109628733): E3 ubiquitin-protein ligase RNF43 isoform X1 [K15694; EC 2.3.2.27]
- wnt7aa (109629036): protein Wnt-7a [K00572]
- ruvbl1 (109629219): ruvB-like 1 [K04499; EC 5.6.2.4]
- ccnd3 (109629233): G1/S-specific cyclin-D3 [K10152]
- 109629263: casein kinase II subunit alpha [K03097; EC 2.7.11.1]
- prickle2b (109629298): prickle-like protein 2 isoform X1 [K04511]
- wnt4 (109629351): protein Wnt-4 isoform X1 [K00408]
- sox17 (109629506): transcription factor Sox-17-alpha-like [K04495]
- bambia (109629852): BMP and activin membrane-bound inhibitor homolog [K10162]
- ctnnd2a (109629870): catenin delta-2 [K23491]
- myca (109629885): myc proto-oncogene protein [K04377]
- ctbp1 (109630619): C-terminal-binding protein 1 [K04496; EC 1.1.1.428]
- rhoab (109630779): rho-related GTP-binding protein RhoA-B [K04513]
- ppardb (109630810): peroxisome proliferator-activated receptor delta [K04504]
- wnt10b (109630839): protein Wnt-10b [K01357]
- wnt1 (109630840): proto-oncogene Wnt-1 isoform X1 [K03209]
- 109630854: O-palmitoleoyl transferase [K00181; EC 2.3.1.250]
- ctnnbip1 (109630928): beta-catenin-interacting protein 1 [K04493]
- wnt10a (109631077): protein Wnt-10a [K01357]
- wnt6b (109631098): protein Wnt-6 [K00445]
- 109631158: vang-like [K04510]
- wnt8b (109631315): protein Wnt-8b [K00714]
- 109631316: frizzled-7-A-like [K02432]
- gsk3ba (109631323): glycogen synthase kinase-3 beta isoform X1 [K03083; EC 2.7.11.26]
- tbl1x (109631361): F-box-like/WD repeat-containing protein TBL1X [K04508]
- 109631556: naked cuticle [K03213]
- 109631720: dickkopf 1/2/4 [K02165]
- 109631741: catenin beta 1 [K02105]
- ccn4a (109631743): WNT1-inducible-signaling pathway protein 1 [K22471]
- nfatc1 (109631959): nuclear factor of activated T-cells, cytoplasmic 1 isoform X1 [K04446]
- rspo2 (109631970): R-spondin-2 [K23097]
- rspo3 (109632092): R-spondin 3 [K23098]
- fzd1 (109632151): frizzled-1-like [K02432]
- ctnnb1 (109632157): catenin beta-1 [K02105]
- fzd6 (109632218): frizzled-6 [K02376]
- plcb1l (109632377): 1-phosphatidylinositol 4,5-bisphosphate phosphodiesterase beta-1 [K05858; EC 3.1.4.11]
- plcb4 (109632378): 1-phosphatidylinositol 4,5-bisphosphate phosphodiesterase beta-4 isoform X1 [K05858; EC 3.1.4.11]
- 109632470: R-spondin 3 [K23098]
- map3k7 (109632517): mitogen-activated protein kinase kinase kinase 7 isoform X1 [K04427; EC 2.7.11.25]
- 109632688: G1/S-specific cyclin-D2 [K10151]
- wnt7ba (109632729): protein Wnt-7b-like [K00572]
- wnt5b (109632798): protein Wnt-5b [K00444]
- 109632799: prickle [K04511]
- nkd2b (109632996): protein naked cuticle homolog 2 isoform X1 [K03213]
- mapk8a (109633007): mitogen-activated protein kinase 8-like isoform X1 [K04440; EC 2.7.11.24]
- prkcg (109633056): protein kinase C gamma type-like [K19663; EC 2.7.11.13]
- rspo1 (109633158): R-spondin-1 [K19471]
- camk2g2 (109633197): calcium/calmodulin-dependent protein kinase type II subunit gamma isoform X1 [K04515; EC 2.7.11.17]
- 109633363: casein kinase II subunit beta-like [K03115]
- invs (109633387): inversin isoform X1 [K19626]
- 109633504: casein kinase II subunit alpha-like [K03097; EC 2.7.11.1]
- ppp3cca (109633771): serine/threonine-protein phosphatase 2B catalytic subunit [K04348; EC 3.1.3.16]
- tcf7l1b (109633880): transcription factor 7-like 1-A isoform X1 [K04490]
- sfrp1a (109633891): secreted frizzled-related protein 1 [K02166]
- sirt1 (109634091): NAD-dependent protein deacetylase sirtuin-1 [K11411; EC 2.3.1.286]
- wnt9b (109634121): protein Wnt-9b-like [K01064]
- prkacaa (109634223): cAMP-dependent protein kinase catalytic subunit alpha isoform X1 [K04345; EC 2.7.11.11]
- lzts2a (109634230): leucine zipper putative tumor suppressor 2 [K26471]
- axin1 (109634337): axin-1 isoform X1 [K02157]
- sfrp2l (109634410): secreted frizzled-related protein 2 [K02176]
- fzd4 (109634586): frizzled-4 [K02354]
- 109634587: frizzled-4-like [K02354]
- fzd9b (109634644): frizzled-9 [K02842]
- 109634656: trithorax group protein osa-like isoform X1 [K04496; EC 1.1.1.428]
- plcb3 (109634719): 1-phosphatidylinositol 4,5-bisphosphate phosphodiesterase beta-3-like [K05858; EC 3.1.4.11]
- sfrp5 (109634724): secreted frizzled-related protein 5 [K02222]
- 109634761: dickkopf 1/2/4 [K02165]
- ppp3ca (109634877): serine/threonine-protein phosphatase 2B catalytic subunit alpha isoform isoform X1 [K04348; EC 3.1.3.16]
- tp53 (109634900): cellular tumor antigen p53-like isoform X1 [K04451]
- dvl2 (109634902): segment polarity protein dishevelled homolog DVL-2 [K02353]
- ppp3r1a (109634942): calcineurin subunit B type 1 [K06268]
- prickle3 (109634987): prickle [K04511]
- 109634998: protein Wnt-2b-A [K00182]
- wnt7ab (109635000): protein Wnt-7a-like [K00572]
- 109635026: prickle [K04511]
- porcn (109635080): protein-serine O-palmitoleoyltransferase porcupine [K00181; EC 2.3.1.250]
- 109635178: rho-related GTP-binding protein RhoA-D [K04513]
- 109635208: rho-related GTP-binding protein RhoA-C-like [K04513]
- wnt5a (109635247): protein Wnt-5a isoform X1 [K00444]
- lgr6 (109635320): leucine-rich repeat-containing G-protein coupled receptor 6 [K08399]
- apcdd1l (109635361): protein APCDD1 [K25812]
- 109635435: nuclear factor of activated T-cells, cytoplasmic 2-like [K17332]
- 109635489: Ras homolog gene family, member A [K04513]
- 109635578: protein Wnt-2b-A-like [K00182]
- tcf7 (109635808): transcription factor 7 isoform X1 [K02620]
- skp1 (109635809): S-phase kinase-associated protein 1 [K03094]
- 109636062: disheveled-associated activator of morphogenesis 1-like isoform X1 [K04512]
- 109636100: rho-associated protein kinase 2-like isoform X1 [K17388; EC 2.7.11.39]
- senp2 (109636223): sentrin-specific protease 2-like [K03345; EC 3.4.22.68]
- psen1 (109636468): presenilin-1-like [K04505; EC 3.4.23.-]
- ror1 (109636702): inactive tyrosine-protein kinase transmembrane receptor ROR1 isoform X1 [K05122; EC 2.7.10.1]
- 109637140: transducin-like enhancer protein 4 isoform X1 [K04497]
- tle3b (109637210): transducin-like enhancer protein 3 [K04497]
- 109637282: mothers against decapentaplegic homolog 3 [K23605]
- camk2d1 (109637646): calcium/calmodulin-dependent protein kinase type II delta 1 chain isoform X1 [K04515; EC 2.7.11.17]
- camk2d2 (109637852): calcium/calmodulin-dependent protein kinase type II subunit delta-like isoform X1 [K04515; EC 2.7.11.17]
- wnt3a (109637884): LOW QUALITY PROTEIN: protein Wnt-3a [K00312]
- wnt9a (109638132): protein Wnt-9a [K01064]
- dkk2 (109638251): dickkopf-related protein 2 isoform X1 [K02165]
- 109638270: protein kinase C beta type isoform X1 [K19662; EC 2.7.11.13]
- cxxc4 (109638295): CXXC-type zinc finger protein 4 [K03344]
- sfrp2 (109638343): secreted frizzled-related protein 2 [K02176]
- lef1 (109638362): lymphoid enhancer-binding factor 1 isoform X1 [K04492]
- 109638588: transforming protein RhoA [K04513]
- notum1a (109638669): palmitoleoyl-protein carboxylesterase NOTUM [K19882; EC 3.1.1.98]
- 109638710: ras-related C3 botulinum toxin substrate 1-like [K04392]
- crebbpb (109638720): CREB-binding protein-like isoform X1 [K04498; EC 2.3.1.48]
- axin2 (109638737): axin-2-like [K04385]
- csnk2b (109639166): casein kinase II subunit beta [K03115]
- rac2 (109639279): Ras-related C3 botulinum toxin substrate 2 [K07860]
- 109639432: F-box-like/WD repeat-containing protein TBL1XR1 isoform X1 [K04508]
- prkcbb (109639494): protein kinase C beta type-like [K19662; EC 2.7.11.13]
- 109639592: axin 1 [K02157]
- 109639806: transducin-like enhancer protein 1 [K04497]
- chd8 (109640375): chromodomain-helicase-DNA-binding protein 8-like isoform X1 [K04494; EC 5.6.2.-]
- rac3a (109640382): Ras-related C3 botulinum toxin substrate 3 [K07861]
- siah1 (109640530): E3 ubiquitin-protein ligase SIAH1 [K04506; EC 2.3.2.27]
- notum1b (109640752): O-palmitoleoyl-L-serine hydrolase [K19882; EC 3.1.1.98]
- ppp3ccb (109640863): serine/threonine-protein phosphatase 2B catalytic subunit [K04348; EC 3.1.3.16]
- fzd5 (109640878): frizzled-5-like [K02375]
- smad10a (109641002): mothers against decapentaplegic homolog 4 [K04501]
- csnk1a1 (109641013): casein kinase I isoform X1 [K08957; EC 2.7.11.1]
- csnk1e (109641075): casein kinase I [K08960; EC 2.7.11.1]
- camk2b1 (109641257): calcium/calmodulin-dependent protein kinase type II subunit beta-like [K04515; EC 2.7.11.17]
- 109641479: C-terminal-binding protein 1-like isoform X1 [K04496; EC 1.1.1.428]
- wnt16 (109641652): protein Wnt-16 [K01558]
- vangl2 (109641723): vang-like [K04510]
- 109642131: frizzled-8-like [K02375]
- nfatc4 (109642132): nuclear factor of activated T-cells, cytoplasmic 4-like [K17334]
- prkacbb (109642250): cAMP-dependent protein kinase catalytic subunit beta isoform X1 [K04345; EC 2.7.11.11]
- 109642251: protein APCDD1 [K25812]
- 109642417: mothers against decapentaplegic homolog 4 [K04501]
- rspo4 (109642532): R-spondin 2 [K23097]
- 109642773: transcription factor 7-like 1-B isoform X1 [K04490]
- dvl3 (109642829): segment polarity protein dishevelled homolog DVL-3 [K02353]
- mych (109642921): transcriptional regulator Myc-2-like [K04377]
- 109642994: G1/S-specific cyclin-D1 [K04503]
- apc2 (109643001): adenomatous polyposis coli protein 2 [K02085]
- smad10b (109643214): mothers against decapentaplegic homolog 4 [K04501]
- camk2a (109643417): calcium/calmodulin-dependent protein kinase type II subunit alpha-like [K04515; EC 2.7.11.17]
- wnt4b (109643472): protein Wnt-4-like isoform X1 [K00408]
- ep300b (109643520): histone acetyltransferase p300-like [K04498; EC 2.3.1.48]
- 109643595: adenomatous polyposis coli protein-like [K02085]
- 109643596: RNA-binding protein 33-like [K04496; EC 1.1.1.428]
- rbx1 (109643626): E3 ubiquitin-protein ligase RBX1 [K03868; EC 2.3.2.32]
- 109643698: calcium/calmodulin-dependent protein kinase type II subunit gamma-like [K04515; EC 2.7.11.17]
- jun (109643961): transcription factor AP-1 [K04448]
- 109644090: CXXC-type zinc finger protein 5-like [K03344]
- csnk2a2b (109644209): casein kinase II subunit alpha' [K03097; EC 2.7.11.1]
- sost (109644235): sclerostin [K16834]
- 109644636: vang-like [K04510]
- fzd3a (109644653): frizzled-3-like [K02329]
- nlk1 (109644700): serine/threonine-protein kinase NLK2-like [K04468; EC 2.7.11.24]
- 109644838: leucine zipper putative tumor suppressor 2 [K26471]
- vangl1 (109644841): vang-like [K04510]
- 109645089: C-terminal-binding protein 2 [K04496; EC 1.1.1.428]
- serpinf1 (109645132): pigment epithelium-derived factor [K19614]
- ctnnd2b (109645147): catenin delta-2 isoform X1 [K23491]
- 109645211: serine/threonine-protein kinase NLK2-like [K04468; EC 2.7.11.24]
- 109645229: nuclear factor of activated T-cells, cytoplasmic 3-like [K17333]
- 109645291: leucine-rich repeat-containing G-protein coupled receptor 5-like [K04308]
- cul1 (109645364): cullin-1 [K03347]
- 109645438: segment polarity protein dishevelled [K02353]
- 109645580: nuclear factor of activated T-cells, cytoplasmic 2-like [K17332]
- apc (109645644): adenomatous polyposis coli protein-like [K02085]
- 109645645: segment polarity protein dishevelled [K02353]
- ppp3r1b (109645661): serine/threonine-protein phosphatase 2B regulatory subunit [K06268]
- lrp6 (109645957): low-density lipoprotein receptor-related protein 6-like [K03068]
- 109646384: protein groucho-1 [K04497]
- csnk2a2a (109646593): casein kinase II subunit alpha'-like [K03097; EC 2.7.11.1]
- cacybp (109646676): calcyclin-binding protein [K04507]
- frzb (109646876): secreted frizzled-related protein 3 [K25481]
- fzd10 (109647023): frizzled-10 [K02842]
- wnt11 (109647026): protein Wnt-11-like [K01384]
- 109647314: E3 ubiquitin-protein ligase ZNRF3 [K16273; EC 2.3.2.27]
- csnk1e (109647386): casein kinase I-like isoform X1 [K08960; EC 2.7.11.1]
- fzd8a (109647657): frizzled-8-like [K02375]
- fzd2 (109647823): frizzled-2-like [K02235]

## Compounds on the reference map, across all species
Calcium cation

## Related pathways
- MAPK signaling pathway; Cell cycle; p53 signaling pathway; Ubiquitin mediated proteolysis; TGF-beta signaling pathway; Focal adhesion; Adherens junction
